# Ovarian steroidogenesis - Alexandromys fortis (reed vole)
KEGG pathway mfot04913
Organism: Alexandromys fortis (reed vole) (Eukaryotes > Animals > Mammals > Rodents)
Genes are placed on KEGG's reference pathway by orthology. The organism may not use every step.
Class: Organismal Systems > Endocrine system

Interactions and regulation (reference wiring, genes placed by orthology):
- Cga/Lhb activates Lhcgr.
- Lhcgr activates 126508019 [GNAS]/126508023 [GNAS].
- 126508019 [GNAS]/126508023 [GNAS] activates Adcy1 group (Adcy1, Adcy2, Adcy3, Adcy4, Adcy5, Adcy6, Adcy7, Adcy8, Adcy9) and Pla2g4c group (Pla2g4c, Pla2g4d, Pla2g4b, Pla2g4e, Pla2g4f, Pla2g4a).
- Adcy1 group activates 3',5'-Cyclic AMP.
- 3',5'-Cyclic AMP activates Prkaca/Prkacb/126512697 [PKA], Pla2g4c group and 126513077 [ACOT1_2_4]/126515168 [ACOT1_2_4]/126515170 [ACOT1_2_4].
- Prkaca/Prkacb/126512697 [PKA] indirectly induces expression of Star, Cyp17a1 and Hsd3b1/126490105 [HSD3B].
- Ins activates Insr.
- Igf1 activates Igf1r.
- Cga/Fshb activates Fshr.
- Fshr activates 126508019 [GNAS]/126508023 [GNAS].
- Prkaca/Prkacb/126512697 [PKA] indirectly induces expression of Cyp19a1, Hsd17b2 group (Hsd17b2, 126501679 [AKR1C3], 126501680 [AKR1C3], 126501681 [AKR1C3], 126506800 [AKR1C3]) and Hsd17b1/Hsd17b7.

Genes:
- Hsd17b1 (126510397): 17-beta-hydroxysteroid dehydrogenase type 1 [K00044; EC 1.1.1.62]
- 126490105: NADPH-dependent 3-keto-steroid reductase HSD3B3-like [K00070; EC 1.1.1.145, 5.3.3.1]
- Hsd3b1 (126510847): 3 beta-hydroxysteroid dehydrogenase/Delta 5-->4-isomerase type 2-like isoform X1 [K00070; EC 1.1.1.145, 5.3.3.1]
- Alox5 (126505462): polyunsaturated fatty acid 5-lipoxygenase [K00461; EC 1.13.11.34]
- Cyp11a1 (126507526): cholesterol side-chain cleavage enzyme, mitochondrial [K00498; EC 1.14.15.6]
- Cyp17a1 (126504210): steroid 17-alpha-hydroxylase/17,20 lyase [K00512; EC 1.14.14.19, 1.14.14.32]
- 126513077: LOW QUALITY PROTEIN: acyl-coenzyme A thioesterase 1-like [K01068; EC 3.1.2.2]
- 126515168: acyl-coenzyme A thioesterase 5 isoform X1 [K01068; EC 3.1.2.2]
- 126515170: peroxisomal succinyl-coenzyme A thioesterase [K01068; EC 3.1.2.2]
- 126501679: aldo-keto reductase family 1 member C15 [K04119; EC 1.1.1.51, 1.1.1.188, 1.1.1.213, 1.1.1.357]
- 126501680: aldo-keto reductase family 1 member C15-like isoform X1 [K04119; EC 1.1.1.51, 1.1.1.188, 1.1.1.213, 1.1.1.357]
- 126501681: aldo-keto reductase family 1 member C15-like isoform X1 [K04119; EC 1.1.1.51, 1.1.1.188, 1.1.1.213, 1.1.1.357]
- 126506800: aldo-keto reductase family 1 member C15-like isoform X1 [K04119; EC 1.1.1.51, 1.1.1.188, 1.1.1.213, 1.1.1.357]
- Fshr (126504064): follicle stimulating hormone receptor [K04247]
- Lhcgr (126504063): lutropin-choriogonadotropic hormone receptor [K04248]
- Prkaca (126487741): cAMP-dependent protein kinase catalytic subunit alpha [K04345; EC 2.7.11.11]
- Prkacb (126512376): cAMP-dependent protein kinase catalytic subunit beta isoform X1 [K04345; EC 2.7.11.11]
- 126512697: cAMP-dependent protein kinase catalytic subunit alpha-like [K04345; EC 2.7.11.11]
- Ins (126498130): insulin [K04526]
- Insr (126491593): insulin receptor isoform X1 [K04527; EC 2.7.10.1]
- 126508019: guanine nucleotide-binding protein G(s) subunit alpha [K04632]
- 126508023: guanine nucleotide-binding protein G(s) subunit alpha [K04632]
- Igf1r (126505922): insulin-like growth factor 1 receptor [K05087; EC 2.7.10.1]
- Fshb (126504705): follitropin subunit beta [K05250]
- Igf1 (126503857): insulin-like growth factor I isoform X1 [K05459]
- Bmp15 (126493702): bone morphogenetic protein 15 [K05498]
- 126507531: cytochrome P450 1A1 [K07408; EC 1.14.14.1]
- Cyp1b1 (126514555): cytochrome P450 1B1 isoform X1 [K07410; EC 1.14.14.1]
- 126498042: cytochrome P450 2J4-like isoform X1 [K07418; EC 1.14.14.1, 1.14.14.73, 1.14.14.74, 1.14.14.75]
- 126498043: cytochrome P450 2J4-like isoform X1 [K07418; EC 1.14.14.1, 1.14.14.73, 1.14.14.74, 1.14.14.75]
- 126498046: cytochrome P450 2J3 isoform X1 [K07418; EC 1.14.14.1, 1.14.14.73, 1.14.14.74, 1.14.14.75]
- 126498047: cytochrome P450 2J4 [K07418; EC 1.14.14.1, 1.14.14.73, 1.14.14.74, 1.14.14.75]
- 126498076: cytochrome P450 2J4-like [K07418; EC 1.14.14.1, 1.14.14.73, 1.14.14.74, 1.14.14.75]
- 126498100: cytochrome P450 2J4-like [K07418; EC 1.14.14.1, 1.14.14.73, 1.14.14.74, 1.14.14.75]
- 126508049: cytochrome P450 2J4-like [K07418; EC 1.14.14.1, 1.14.14.73, 1.14.14.74, 1.14.14.75]
- Cyp19a1 (126486960): aromatase [K07434; EC 1.14.14.14]
- Adcy1 (126500995): adenylate cyclase type 1 [K08041; EC 4.6.1.1]
- Adcy2 (126503179): adenylate cyclase type 2 [K08042; EC 4.6.1.1]
- Adcy3 (126490736): adenylate cyclase type 3 isoform X1 [K08043; EC 4.6.1.1]
- Adcy4 (126490851): adenylate cyclase type 4 isoform X1 [K08044; EC 4.6.1.1]
- Adcy5 (126512151): adenylate cyclase type 5 [K08045; EC 4.6.1.1]
- Adcy6 (126493775): adenylate cyclase type 6 [K08046; EC 4.6.1.1]
- Adcy7 (126487138): adenylate cyclase type 7 isoform X1 [K08047; EC 4.6.1.1]
- Adcy8 (126503596): adenylate cyclase type 8 [K08048; EC 4.6.1.1]
- Adcy9 (126492532): adenylate cyclase type 9 isoform X1 [K08049; EC 4.6.1.1]
- Lhb (126488103): lutropin subunit beta [K08521]
- Cga (126503682): glycoprotein hormones alpha chain [K08522]
- Ptgs2 (126514187): prostaglandin G/H synthase 2 [K11987; EC 1.14.99.1]
- Ldlr (126490519): low-density lipoprotein receptor [K12473]
- Hsd17b2 (126502938): 17-beta-hydroxysteroid dehydrogenase type 2 [K13368; EC 1.1.1.62, 1.1.1.239]
- Hsd17b7 (126511195): 3-keto-steroid reductase/17-beta-hydroxysteroid dehydrogenase 7 isoform X1 [K13373; EC 1.1.1.62, 1.1.1.270]
- Scarb1 (126504190): scavenger receptor class B member 1 isoform X1 [K13885]
- Pla2g4c (126494649): cytosolic phospholipase A2 gamma isoform X1 [K16342; EC 3.1.1.4]
- Pla2g4d (126495156): cytosolic phospholipase A2 delta [K16342; EC 3.1.1.4]
- Pla2g4b (126495559): cytosolic phospholipase A2 beta isoform X1 [K16342; EC 3.1.1.4]
- Pla2g4e (126496837): cytosolic phospholipase A2 epsilon isoform X1 [K16342; EC 3.1.1.4]
- Pla2g4f (126496849): cytosolic phospholipase A2 zeta isoform X1 [K16342; EC 3.1.1.4]
- Pla2g4a (126514185): cytosolic phospholipase A2 [K16342; EC 3.1.1.4]
- Bmp6 (126501862): bone morphogenetic protein 6 [K16620]
- Star (126504443): steroidogenic acute regulatory protein, mitochondrial [K16931]
